UDP-N-acetyl-alpha-D-glucosamine biosynthesis in Corallococcus terminator

Class: Nucleotide-sugar biosynthesis. Proteins placed by automatic annotation (unreviewed entries).

Sub-pathway: UDP-N-acetyl-alpha-D-glucosamine from N-acetyl-alpha-D-glucosamine 1-phosphate
Step 1 of 1: UDP-N-acetylglucosamine diphosphorylase (EC 2.7.7.23); glucosamine-1-phosphate N-acetyltransferase (EC 2.3.1.157). Genes: glmU (D7V88_24955, A0A3A8IS22)
  N-acetyl-alpha-D-glucosamine 1-phosphate + UTP + H(+) = UDP-N-acetyl-alpha-D-glucosamine + diphosphate [RHEA:13509]
  alpha-D-glucosamine 1-phosphate + acetyl-CoA = N-acetyl-alpha-D-glucosamine 1-phosphate + CoA + H(+) [RHEA:13725]
